Organism: Junco hyemalis. Proteins placed by automatic annotation (unreviewed entries).

Member: protein-synthesizing GTPase (EC 3.6.5.3). Genes: GFM1 (A0A8C5II25)
  GTP + H2O = GDP + phosphate + H(+) [RHEA:19669]

Pathway: polypeptide chain elongation (protein biosynthesis) in Junco hyemalis.
